Reactions with no subsystem in Firmicutes bacterium CAG:272 (metagenomic species pangenome msp_0447) (part 2 of 3)
Subsystem of Gut microbiome atlas model msp_0447, a genome-scale metabolic model of Firmicutes bacterium CAG:272 (metagenomic species pangenome msp_0447). It holds 460 reactions.

145. 1-tetradecanoyl-sn-glycerol 3-phosphate O-acyltransferase (n-C14:0), EC 2.3.1.51
   Myristoyl-ACP + 1-tetradecanoyl-sn-glycerol 3-phosphate → ACP + 1,2-ditetradecanoyl-sn-glycerol 3-phosphate  (cytosol)

146. Lysophospholipase L1 (2-acylglycerophosphotidate, n-C14:0) (periplasm), EC 3.1.1.5
   H2O + 1-tetradecanoyl-sn-glycerol 3-phosphate → H+ + Glycerol-3-phosphate + Myristic acid  (cytosol)

147. glycerol-3-phosphate acyltransferase (C16:0), EC 2.3.1.15
   Glycerol-3-phosphate + Palmitoyl-ACP → ACP + 1-hexadecanoyl-sn-glycerol 3-phosphate  (cytosol)

148. 1-hexadecanoyl-sn-glycerol 3-phosphate O-acyltransferase (n-C16:0), EC 2.3.1.51
   Palmitoyl-ACP + 1-hexadecanoyl-sn-glycerol 3-phosphate → ACP + 1,2-dihexadecanoyl-sn-glycerol 3-phosphate  (cytosol)

149. Lysophospholipase L1 (2-acylglycerophosphotidate, n-C16:0) (periplasm), EC 3.1.1.5
   H2O + 1-hexadecanoyl-sn-glycerol 3-phosphate → H+ + Glycerol-3-phosphate + Palmitate  (cytosol)

150. glycerol-3-phosphate acyltransferase (C16:1), EC 2.3.1.15
   Glycerol-3-phosphate + Hexadecenoyl-ACP → ACP + 1-hexadec-9-enoyl-sn-glycerol 3-phosphate  (cytosol)

151. 1-hexadec-7-enoyl-sn-glycerol 3-phosphate O-acyltransferase (n-C16:1), EC 2.3.1.51
   Hexadecenoyl-ACP + 1-hexadec-9-enoyl-sn-glycerol 3-phosphate → ACP + 1,2-dihexadec-9-enoyl-sn-glycerol 3-phosphate  (cytosol)

152. Lysophospholipase L1 (2-acylglycerophosphotidate, n-C16:1) (periplasm), EC 3.1.1.5
   H2O + 1-hexadec-9-enoyl-sn-glycerol 3-phosphate → H+ + Glycerol-3-phosphate + hexadecenoate  (cytosol)

153. glycerol-3-phosphate acyltransferase (C18:0), EC 2.3.1.15
   Glycerol-3-phosphate + Octadecanoyl-ACP → ACP + 1-octadecanoyl-sn-glycerol 3-phosphate  (cytosol)

154. 1-octadecanoyl-sn-glycerol 3-phosphate O-acyltransferase (n-C18:0), EC 2.3.1.51
   Octadecanoyl-ACP + 1-octadecanoyl-sn-glycerol 3-phosphate → ACP + 1,2-dioctadecanoyl-sn-glycerol 3-phosphate  (cytosol)

155. Lysophospholipase L1 (2-acylglycerophosphotidate, n-C18:0) (periplasm), EC 3.1.1.5
   H2O + 1-octadecanoyl-sn-glycerol 3-phosphate → H+ + Glycerol-3-phosphate + ocdca  (cytosol)

156. palmitoyl-glycerol-3-phosphate O-acyltransferase, EC 2.3.1.15
   Glycerol-3-phosphate + Palmitoyl-CoA → CoA + 1-hexadecanoyl-sn-glycerol 3-phosphate  (cytosol)

157. palmitoyl-1-acylglycerol-3-phosphate O-acyltransferase, EC 2.3.1.51
   Palmitoyl-CoA + 1-hexadecanoyl-sn-glycerol 3-phosphate → CoA + 1,2-dihexadecanoyl-sn-glycerol 3-phosphate  (cytosol)

158. myristoyl-glycerol-3-phosphate O-acyltransferase, EC 2.3.1.15
   Glycerol-3-phosphate + Myristoyl-CoA → CoA + 1-tetradecanoyl-sn-glycerol 3-phosphate  (cytosol)

159. myristoyl-1-acylglycerol-3-phosphate O-acyltransferase, EC 2.3.1.51
   Myristoyl-CoA + 1-tetradecanoyl-sn-glycerol 3-phosphate → CoA + 1,2-ditetradecanoyl-sn-glycerol 3-phosphate  (cytosol)

160. isoheptadecanoyl-glycerol-3-phosphate O-acyltransferase, EC 2.3.1.15
   Glycerol-3-phosphate + fa11coa → CoA + 1-isoheptadecanoyl-sn-glycerol 3-phosphate  (cytosol)

161. isoheptadecanoyl-1-acylglycerol-3-phosphate O-acyltransferase, EC 2.3.1.51
   fa11coa + 1-isoheptadecanoyl-sn-glycerol 3-phosphate → CoA + 1,2-diisoheptadecanoyl-sn-glycerol 3-phosphate  (cytosol)

162. anteisoheptadecanoyl-glycerol-3-phosphate O-acyltransferase, EC 2.3.1.15
   Glycerol-3-phosphate + fa12coa → CoA + 1-anteisoheptadecanoyl-sn-glycerol 3-phosphate  (cytosol)

163. anteisoheptadecanoyl-1-acylglycerol-3-phosphate O-acyltransferase, EC 2.3.1.51
   fa12coa + 1-anteisoheptadecanoyl-sn-glycerol 3-phosphate → CoA + 1,2-dianteisoheptadecanoyl-sn-glycerol 3-phosphate  (cytosol)

164. isotetradecanoyl-glycerol-3-phosphate O-acyltransferase, EC 2.3.1.15
   Glycerol-3-phosphate + fa1coa → CoA + 1-isotetradecanoyl-sn-glycerol 3-phosphate  (cytosol)

165. isotetradecanoyl-1-acylglycerol-3-phosphate O-acyltransferase, EC 2.3.1.51
   fa1coa + 1-isotetradecanoyl-sn-glycerol 3-phosphate → CoA + 1,2-diisotetradecanoyl-sn-glycerol 3-phosphate  (cytosol)

166. isopentadecanoyl-glycerol-3-phosphate O-acyltransferase, EC 2.3.1.15
   Glycerol-3-phosphate + fa3coa → CoA + 1-isopentadecanoyl-sn-glycerol 3-phosphate  (cytosol)

167. isopentadecanoyl-1-acylglycerol-3-phosphate O-acyltransferase, EC 2.3.1.51
   fa3coa + 1-isopentadecanoyl-sn-glycerol 3-phosphate → CoA + 1,2-diisopentadecanoyl-sn-glycerol 3-phosphate  (cytosol)

168. anteisopentadecanoyl-glycerol-3-phosphate O-acyltransferase, EC 2.3.1.15
   Glycerol-3-phosphate + fa4coa → CoA + 1-anteisopentadecanoyl-sn-glycerol 3-phosphate  (cytosol)

169. anteisopentadecanoyl-1-acylglycerol-3-phosphate O-acyltransferase, EC 2.3.1.51
   fa4coa + 1-anteisopentadecanoyl-sn-glycerol 3-phosphate → CoA + 1,2-dianteisopentadecanoyl-sn-glycerol 3-phosphate  (cytosol)

170. isohexadecanoyl-glycerol-3-phosphate O-acyltransferase, EC 2.3.1.15
   Glycerol-3-phosphate + fa6coa → CoA + 1-isohexadecanoyl-sn-glycerol 3-phosphate  (cytosol)

171. isohexadecanoyl-1-acylglycerol-3-phosphate O-acyltransferase, EC 2.3.1.51
   fa6coa + 1-isohexadecanoyl-sn-glycerol 3-phosphate → CoA + 1,2-diisohexadecanoyl-sn-glycerol 3-phosphate  (cytosol)

172. fatty-acid-CoA ligase (octadecanoate transport via vectoral Co-A coupling), EC 6.2.1.3
   ATP + CoA + H+ + ocdca → PPi + AMP + strcoa  (cytosol)

173. stearoyl-1-acylglycerol-3-phosphate O-acyltransferase, EC 2.3.1.51
   strcoa + 1-octadecanoyl-sn-glycerol 3-phosphate → CoA + 1,2-dioctadecanoyl-sn-glycerol 3-phosphate  (cytosol)

174. fatty-acid-CoA ligase (hexadecenoate transport via vectoral Co-A coupling), EC 6.2.1.3
   ATP + CoA + H+ + hexadecenoate → PPi + AMP + Hexadecenoyl-CoA  (cytosol)

175. fatty-acid-CoA ligase (octadecenoate transport via vectoral Co-A coupling), EC 6.2.1.3
   ATP + CoA + H+ + octadecenoate → PPi + AMP + Octadecenoyl-CoA  (cytosol)

176. Lysophospholipase L1 (2-acylglycerophosphotidate, n-C14:1) (periplasm), EC 3.1.1.5
   H2O + 1-tetradec-7-enoyl-sn-glycerol 3-phosphate → H+ + Glycerol-3-phosphate + tetradecenoate  (cytosol)

177. fatty-acid-CoA ligase (tetradecenoate transport via vectoral Co-A coupling), EC 6.2.1.3
   ATP + CoA + H+ + tetradecenoate → PPi + AMP + Tetradecenoyl-CoA  (cytosol)

178. 1-tetradecanoyl-sn-glycerol 3-phosphate O-acyltransferase (n-C12:0), EC 2.3.1.51
   Dodecanoyl-ACP + 1-dodecanoyl-sn-glycerol 3-phosphate → ACP + 1,2-didodecanoyl-sn-glycerol 3-phosphate  (cytosol)

179. Lysophospholipase L1 (2-acylglycerophosphotidate, n-C12:0) (periplasm), EC 3.1.1.5
   H2O + 1-dodecanoyl-sn-glycerol 3-phosphate → H+ + Glycerol-3-phosphate + ddca  (cytosol)

180. fatty-acid-CoA ligase (dodecanoate transport via vectoral Co-A coupling), EC 6.2.1.3
   ATP + CoA + H+ + ddca → PPi + AMP + Lauroyl-CoA  (cytosol)

181. Glycerone phosphate phosphohydrolase (alkaline optimum), EC 3.1.3.1
   H2O + Glycerone-phosphate → Phosphate + H+ + Glycerone  (cytosol)

182. Dethiobiotin:sulfur sulfurtransferase, EC 2.8.1.6
   2 S + Dethiobiotin → BIOT + H2S  (cytosol)

183. Biotin:apo-[acetyl-CoA:carbondioxide ligase (ADP-forming)] ligase, EC 6.3.4.15
   ATP + H+ + BIOT + Apo-[acetyl-CoA carboxylase] → PPi + AMP + Holo-[acetyl-CoA carboxylase]  (cytosol)

184. D-Galactose:NAD+ 1-oxidoreductase, EC 1.1.1.21
   NADH + Dulcose → NAD + 3 H+ + Galactose  (cytosol)

185. D-Galactose:oxygen 6-oxidoreductase, EC 1.1.3.9
   O2 + Galactose → H2O2 + D-galacto-Hexodialdose  (cytosol)

186. aldose-1-epimerase, EC 5.1.3.3
   beta D-Galactose ⇌ Galactose  (cytosol)

187. D-Galactose:NADP+ 1-oxidoreductase, EC 1.1.1.21
   NADPH + Dulcose → NADP + 3 H+ + Galactose  (cytosol)

188. sn-Glycero-3-phospho-1-inositol glycerophosphohydrolase, EC 3.1.4.44, 3.1.4.46
   H2O + sn-glycero-3-Phospho-1-inositol → Glycerol-3-phosphate + L-Inositol  (cytosol)

189. S-(5-deoxy-D-ribos-5-yl)-L-homocysteine homocysteine-lyase, EC 4.4.1.21
   H2O + S-Ribosylhomocysteine → D-Ribose + Homocysteine  (cytosol)

190. N-D-ribosylpurine ribohydrolase, EC 3.2.2.1
   H2O + Nebularine ⇌ D-Ribose + Purine  (cytosol)

191. Purine nucleoside:orthophosphate ribosyltransferase, EC 2.4.2.1
   Phosphate + H+ + Nebularine ⇌ Purine + Ribose 1-phosphate  (cytosol)

192. citrate hydro-lyase, EC 4.2.1.3
   Citrate ⇌ Isocitrate  (cytosol)

193. Carbamoyl-phosphate:putrescine carbamoyltransferase, EC 2.1.3.6
   Putrescine + Carbamoylphosphate → Phosphate + 2 H+ + N-Carbamoylputrescine  (cytosol)

194. N-Acylsphingosine amidohydrolase, EC 3.5.1.23
   H2O + Ceramide → Carboxylic acid + Sphingoid  (cytosol)

195. Lactose 6-phosphate galactohydrolase, EC 3.2.1.23
   H2O + Lactose-6-phosphate → Phosphate + H+ + LACT  (cytosol)

196. Lactose galactohydrolase, EC 3.2.1.108, 3.2.1.23
   H2O + LACT → D-Glucose + Galactose  (cytosol)

197. Dihydrolipoamide:NAD+ oxidoreductase, EC 1.8.1.4
   NAD + Dihydrolipoamide ⇌ NADH + H+ + Lipoamide  (cytosol)

198. 3-methyl-2-oxobutanoate:[dihydrolipoyllysine-residue, EC 1.2.4.4
   H+ + 3-Methyl-2-oxobutanoate + Lipoamide → CO2 + S-(2-Methylpropionyl)-dihydrolipoamide  (cytosol)

199. 4-methyl-2-oxopentanoate:[dihydrolipoyllysine-residue, EC 1.2.4.4
   H+ + 4MOP + Lipoamide → CO2 + S-(3-Methylbutanoyl)-dihydrolipoamide  (cytosol)

200. (S)-3-Methyl-2-oxopentanoate:[dihydrolipoyllysine-residue, EC 1.2.4.4
   H+ + Lipoamide + 3MOP → CO2 + S-(2-Methylbutanoyl)-dihydrolipoamide  (cytosol)

201. 4-methyl-2-oxopentanoate:[dihydrolipoyllysine-residue, EC 1.2.4.4
   H+ + 4MOP + Lipoamide → CO2 + S-(3-Methylbutanoyl)-dihydrolipoamide-E  (cytosol)

202. (S)-3-Methyl-2-oxopentanoate:[dihydrolipoyllysine-residue, EC 1.2.4.4
   H+ + Lipoamide + 3MOP → CO2 + S-(2-Methylbutanoyl)-dihydrolipoamide-E  (cytosol)

203. N-Acyl-O-acetylneuraminate O-acetylesterase, EC 3.1.1.53
   H2O + N-Acetyl-O-acetylneuraminate → Acetate + H+ + Neu5Ac  (cytosol)

204. Shikimate:NADP+ 5-oxidoreductase, EC 1.1.1.25
   NADPH + H+ + 5-Dehydroshikimate → NADP + Shikimate  (cytosol)

205. Lactaldehyde:NAD+ 1-oxidoreductase, EC 1.1.1.21
   NADH + H+ + 2-Oxopropanal → NAD + Lactaldehyde  (cytosol)

206. Propane-1,2-diol:NAD+ 1-oxidoreductase, EC 1.1.1.21
   NADPH + H+ + Lactaldehyde → NADP + 1,2-Propanediol  (cytosol)

207. Cyclopentanol:NAD+ oxidoreductase, EC 1.1.1.163
   NADH + H+ + Cyclopentanone → NAD + Cyclopentanol  (cytosol)

208. 2-Acyl-sn-glycero-3-phosphocholine acylhydrolase, EC 3.1.1.5
   H2O + 3-Lysolecithin → Carboxylic acid + H+ + Glycerophosphocholine  (cytosol)

209. D-O-Phosphoserine phosphohydrolase, EC 3.1.3.3
   H2O + D-O-Phosphoserine → Phosphate + H+ + D-Serine  (cytosol)

210. 2-Propyn-1-al:NAD+ oxidoreductase, EC 1.2.1.3
   H2O + NAD + 2-Propyn-1-al → NADH + 2 H+ + Propynoate  (cytosol)

211. dTDPglucose 4-epimerase, EC 5.1.3.2
   dTDPglucose ⇌ dTDP-galactose  (cytosol)

212. 3'-Ribonucleotide phosphohydrolase, EC 3.1.3.6
   H2O + 3'-Ribonucleotide → Phosphate + H+ + Ribonucleoside  (cytosol)

213. Nucleoside-2',3'-cyclic-phosphate 3'-nucleotidohydrolase, EC 3.1.4.16
   H2O + 2',3'-Cyclic nucleotide → Nucleoside 3'-phosphate  (cytosol)

214. Galactosylglycerol galactohydrolase, EC 3.2.1.23
   H2O + Galactosylglycerol → Glycerol + Galactose  (cytosol)

215. (S,S)-Butane-2,3-diol:NAD+ oxidoreductase, EC 1.1.1.76
   NAD + (S,S)-2,3-Butanediol ⇌ NADH + H+ + (S)-Acetoin  (cytosol)

216. Digalactosylceramide galactohydrolase, EC 3.2.1.22
   H2O + Digalactosylceramide → Galactose + Cerebroside  (cytosol)

217. N-Acetylmuramoyl-Ala amidohydrolase, EC 3.5.1.28
   H2O + N-Acetylmuramoyl-Ala ⇌ L-Alanine + N-Acetyl-D-muramoate  (cytosol)

218. N-Acetylmuramoyl-Ala amidohydrolase, EC 3.5.1.28
   H2O + N-Acetylmuramoyl-Ala ⇌ L-Alanine + N-Acetylmuramate  (cytosol)

219. 4-Methylumbelliferyl-acetate acylhydrolase, EC 3.1.1.56
   H2O + 4-Methylumbelliferyl acetate → Acetate + H+ + Hymecromone  (cytosol)

220. Trihexosylceramide N-acetylhexosaminohydrolase, EC 3.2.1.52
   H2O + Globoside → N-Acetyl-D-chondrosamine + Trihexosylceramide  (cytosol)

221. (S)-4-Amino-5-oxopentanoate:NADP+ 5-oxidoreductase, EC 1.2.1.41
   NADP + Phosphate + L-Glutamate1-semialdehyde ⇌ NADPH + L-Glutamyl 1-phosphate  (cytosol)

222. 1-(1-Alkenyl)-sn-glycero-3-phosphocholine acylhydrolase, EC 3.1.1.5
   H2O + 1-Alkenylglycerophosphocholine → H+ + Glycerophosphocholine + Alkenate  (cytosol)

223. ATP:L-methione S-adenosyltransferase, EC 2.5.1.6
   H2O + ATP + Selenomethionine ⇌ Phosphate + PPi + Se-Adenosylselenomethionine  (cytosol)

224. dTDP-6-deoxy-L-mannose:NADP+ 4-oxidoreductase, EC 1.1.1.133
   NADPH + H+ + GDP-4-oxo-L-rhamnose → NADP + GDP-L-rhamnose  (cytosol)

225. rxn03282, EC 1.1.1.1
   NAD + 5beta-Cholestane-3alpha,7alpha,26-triol ⇌ NADH + H+ + 3alpha,7alpha-Dihydroxy-5beta-cholestan-26-al  (cytosol)

226. 3alpha,7alpha-Dihydroxy-5beta-cholestan-26-al:NAD+ oxidoreductase, EC 1.2.1.3
   H2O + NAD + 3alpha,7alpha-Dihydroxy-5beta-cholestan-26-al → NADH + 2 H+ + 3alpha,7alpha-Dihydroxy-5beta-cholestanate  (cytosol)

227. Selenocystathionine Lysteine-lyase (deaminating), EC 4.4.1.1
   H2O + Selenocystathionine ⇌ NH3 + 2-Oxobutyrate + Selenocysteine  (cytosol)

228. Se-Adenosylselenohomocysteine hydrolase, EC 3.3.1.1
   H2O + Se-Adenosylselenohomocysteine ⇌ Adenosine + Selenohomocysteine  (cytosol)

229. Bilirubin beta-diglucuronide glucuronosohydrolase, EC 3.2.1.31
   2 H2O + 4 H+ + Bilirubin-bisglucuronoside → 2 Glucuronate + D-Urobilinogen  (cytosol)

230. Bilirubin beta-diglucuronide glucuronosohydrolase, EC 1.-.-.-, 3.2.1.31
   2 H2O + 6 H+ + Bilirubin-bisglucuronoside + Donor ⇌ 2 Glucuronate + D-Urobilinogen + Oxidized donor  (cytosol)

231. Undecaprenyl-diphospho-N-acetylmuramoyl-(N-acetylglucosamine)-, EC 6.3.1.2
   ATP + NH3 + Undecaprenyl-diphospho-N-acetylmuramoyl--N-acetylglucosamine-L-ala-D-glu-meso-2-6-diaminopimeloyl-D-ala-D-ala → ADP + Phosphate + H+ + Undecaprenyl-diphospho-N-acetylmuramoyl-(N-acetylglucosamine)-L-alanyl-D-glutaminyl-meso-2,6-diaminopimeloyl-D-alanyl-D-alanine  (cytosol)

232. Gal-beta1->3GalNAc-beta1->4Gal-beta1->4Glc-beta1->1'Cer, EC 3.2.1.23
   H2O + GA1 → Galactose + GA2  (cytosol)

233. beta-D-Galactosyl-1,4-beta-D-glucosylceramide, EC 3.2.1.52
   H2O + GA2 → N-Acetyl-D-chondrosamine + LacCer  (cytosol)

234. Acylneuraminyl hydrolase, EC 3.2.1.18
   H2O + GQ1 → Neu5Ac + GT1b  (cytosol)

235. rxn03467, EC 3.2.1.18
   H2O + GT1b → Neu5Ac + GD1b  (cytosol)

236. rxn03548, EC 1.1.1.1
   trans-3-Chloro-2-propene-1-ol → 2 H+ + 3-Chloroallyl aldehyde  (cytosol)

237. ADPglucose:sn-glycerol-3-phosphate 2-beta-D-glucosyltransferase, EC 1.2.1.3
   H2O + 3-Chloroallyl aldehyde → 3 H+ + cis-3-Chloroacrylic acid  (cytosol)

238. rxn03549, EC 1.1.1.1
   cis-3-Chloro-2-propene-1-ol → 2 H+ + 3-Chloroallyl aldehyde  (cytosol)

239. beta-D-Galactopyranosyl-(13)-N-acetyl-D-hexosamine:phosphate, EC 2.4.1.211
   Phosphate + H+ + Lacto-N-biose ⇌ N-Acetyl-D-glucosamine + D-Galactose 1-phosphate  (cytosol)

240. D-galactose 1-phosphatase, EC 3.1.3.10
   H2O + D-Galactose 1-phosphate → Phosphate + H+ + Galactose  (cytosol)

241. trans-hexaprenyltranstransferase, EC 2.5.1.30
   Isopentenyldiphosphate + all-trans-Hexaprenyl diphosphate → PPi + all-trans-Heptaprenyl diphosphate  (cytosol)

242. rxn12008, EC 2.5.1.-
   Isopentenyldiphosphate + all-trans-Heptaprenyl diphosphate → PPi + Farnesylfarnesylgeraniol  (cytosol)

243. (E)-octaprenyl-diphosphate:isopentenyl-diphosphate, EC 2.5.1.11
   Isopentenyldiphosphate + Farnesylfarnesylgeraniol → PPi + Solanesyl diphosphate  (cytosol)

244. (E)-nonaprenyl-diphosphate:isopentenyl-diphosphatenonaprenyltranstransferase, EC 2.5.1.-
   Isopentenyldiphosphate + Solanesyl diphosphate → PPi + all trans Decaprenyl diphosphate  (cytosol)

245. di-trans,poly-cis-decaprenyl-diphosphate:isopentenyl-diphosphate, EC 2.5.1.31
   Isopentenyldiphosphate + all trans Decaprenyl diphosphate → PPi + Bactoprenyl diphosphate  (cytosol)

246. murein polymerizing transglycosylase 2 (three linked units)
   Undecaprenyl-diphospho-N-acetylmuramoyl--N-acetylglucosamine-L-ala-D-glu-meso-2-6-diaminopimeloyl-D-ala-D-ala + two linked disacharide pentapeptide murein units (uncrosslinked, middle of chain) ⇌ Bactoprenyl diphosphate + three linked disacharide pentapeptide murein units (uncrosslinked, middle of chain)  (cytosol)

247. murein crosslinking transpeptidase 1A:(A2pm->D-ala) (periplasm)
   three linked disacharide pentapeptide murein units (uncrosslinked, middle of chain) ⇌ 2 D-Alanine + three disacharide linked murein units (pentapeptide crosslinked tetrapeptide (A2pm->D-ala) tetrapeptide corsslinked tetrapeptide (A2pm->D-ala)) (middle of chain)  (cytosol)

248. murein D,D-carboxypeptidase (murein5px4p) (periplasm), EC 3.4.16.4
   H2O + two disacharide linked murein units, pentapeptide crosslinked tetrapeptide (A2pm->D-ala) (middle of chain) ⇌ D-Alanine + two disacharide linked murein units, tetrapeptide corsslinked tetrapeptide (A2pm->D-ala) (middle of chain)  (cytosol)

249. murein D,D-carboxypeptidase (murein5px4px4p) (periplasm), EC 3.4.16.4
   H2O + three disacharide linked murein units (pentapeptide crosslinked tetrapeptide (A2pm->D-ala) tetrapeptide corsslinked tetrapeptide (A2pm->D-ala)) (middle of chain) ⇌ D-Alanine + three disacharide linked murein units (tetrapeptide crosslinked tetrapeptide (A2pm->D-ala) & tetrapeptide corsslinked tetrapeptide (A2pm->D-ala)) (middle of chain)  (cytosol)

250. murein D,D-carboxypeptidase (murein5p5p) (periplasm), EC 3.4.16.4
   H2O + two linked disacharide pentapeptide murein units (uncrosslinked, middle of chain) ⇌ D-Alanine + two linked disacharide pentapeptide and tetrapeptide murein units (uncrosslinked, middle of chain)  (cytosol)

251. murein D,D-carboxypeptidase (murein5p4p) (periplasm), EC 3.4.16.4
   H2O + two linked disacharide pentapeptide and tetrapeptide murein units (uncrosslinked, middle of chain) ⇌ D-Alanine + two linked disacharide tetrapeptide murein units (uncrosslinked, middle of chain)  (cytosol)

252. murein D,D-carboxypeptidase (murein5p3p) (periplasm), EC 3.4.16.4
   H2O + two linked disacharide pentapeptide and tripeptide murein units (uncrosslinked, middle of chain) ⇌ D-Alanine + two linked disacharide tetrapeptide and tripeptide murein units (uncrosslinked, middle of chain)  (cytosol)

253. murein L,D-carboxypeptidase (murein4p3p) (periplasm), EC 3.4.17.13
   H2O + two linked disacharide tetrapeptide and tripeptide murein units (uncrosslinked, middle of chain) ⇌ D-Alanine + two linked disacharide tripeptide murein units (uncrosslinked, middle of chain)  (cytosol)

254. D-alanine-poly(phosphoribitol) ligase, EC 6.1.1.13
   45 ATP + 45 D-Alanine + Prenol-45n teichoic acid → 45 PPi + 45 AMP + Prenol-45n teichoic acid-alanine substituted  (cytosol)

255. murein D,D-endopeptidase (murein5px4p) (periplasm)
   H2O + two disacharide linked murein units, pentapeptide crosslinked tetrapeptide (A2pm->D-ala) (middle of chain) ⇌ two linked disacharide pentapeptide and tetrapeptide murein units (uncrosslinked, middle of chain)  (cytosol)

256. nitric oxide, NAD(P)H2:oxygen oxidoreductase, EC 1.14.12.17
   NADH + 2 O2 + 2 NO → NAD + H+ + 2 Nitrate  (cytosol)

257. nitric oxide, NADPH2:oxygen oxidoreductase, EC 1.14.12.17
   NADPH + 2 O2 + 2 NO → NADP + H+ + 2 Nitrate  (cytosol)

258. D-xylulose-5-phosphate:thiamin diphosphate, EC 2.2.1.1, 2.2.1.3
   TPP + D-Xylulose5-phosphate ⇌ Glyceraldehyde3-phosphate + 2-(1,2-Dihydroxyethyl)-TPP  (cytosol)

259. D-Sedoheptulose-7-phosphate:thiamin diphosphate, EC 2.2.1.1
   TPP + Sedoheptulose7-phosphate ⇌ ribose-5-phosphate + 2-(1,2-Dihydroxyethyl)-TPP  (cytosol)

260. L-iditol:NAD+ 2-oxidoreductase, EC 1.1.1.14
   NADH + H+ + L-Sorbose → NAD + L-Iditol  (cytosol)

261. 5'-ribonucleotide phosphohydrolase, EC 3.1.3.5
   H2O + 5'-Ribonucleotide → Phosphate + H+ + Ribonucleoside  (cytosol)

262. FACOAL140(ISO), EC 6.2.1.3
   ATP + CoA + H+ + fa1 → PPi + AMP + fa1coa  (cytosol)

263. FACOAL150(anteiso), EC 6.2.1.3
   ATP + CoA + H+ + fa4 → PPi + AMP + fa4coa  (cytosol)

264. FACOAL150(ISO), EC 6.2.1.3
   ATP + CoA + H+ + fa3 → PPi + AMP + fa3coa  (cytosol)

265. FACOAL160(ISO), EC 6.2.1.3
   ATP + CoA + H+ + fa6 → PPi + AMP + fa6coa  (cytosol)

266. FACOAL170(anteiso), EC 6.2.1.3
   ATP + CoA + H+ + fa12 → PPi + AMP + fa12coa  (cytosol)

267. FACOAL170(ISO), EC 6.2.1.3
   ATP + CoA + H+ + fa11 → PPi + AMP + fa11coa  (cytosol)

268. rxn05778, EC 1.4.1.1, 1.4.1.2, 1.4.1.3, 1.4.1.4, 1.4.1.5, 1.4.1.7, 1.4.1.8, 1.4.1.9, 1.4.1.10, 1.4.1.12, 1.4.1.15, 1.4.1.19, 1.4.1.20
   NADH + NH3 + 2-Oxo acid → H2O + NAD + alpha-Amino acid  (cytosol)

269. rxn05779, EC 1.4.1.1, 1.4.1.2, 1.4.1.3, 1.4.1.4, 1.4.1.5, 1.4.1.7, 1.4.1.8, 1.4.1.9, 1.4.1.10, 1.4.1.12, 1.4.1.15, 1.4.1.19, 1.4.1.20
   NADPH + NH3 + 2-Oxo acid → H2O + NADP + alpha-Amino acid  (cytosol)

270. Aldehyde:NAD+ oxidoreductase, EC 1.2.1.3
   H2O + NAD + RCHO → NADH + Carboxylic acid + 2 H+  (cytosol)

271. 3-Acylpyruvate acylhydrolase, EC 3.7.1.5
   H2O + 3-Acylpyruvate → Pyruvate + Carboxylic acid + H+  (cytosol)

272. Secondary_alcohol:NAD+ oxidoreductase, EC 1.1.1.1
   NADH + H+ + Ketone → NAD + Secondary alcohol  (cytosol)

273. primary_alcohol:NADP+ oxidoreductase, EC 1.1.1.2, 1.1.1.71
   NADPH + H+ + RCHO → NADP + 1-Alcohol  (cytosol)

274. Orthophosphoric-monoester phosphohydrolase (alkaline optimum), EC 3.1.3.1, 3.1.3.2
   H2O + Phosphate monoester → Phosphate + Alcohol + H+  (cytosol)

275. Carboxylic-ester hydrolase, EC 3.1.1.1
   H2O + Carboxylic ester → Carboxylic acid + Alcohol + H+  (cytosol)

276. Dethiobiotin:sulfur sulfurtransferase, EC 2.8.1.6
   2 S-Adenosyl-L-methionine + S + Dethiobiotin → 2 L-Methionine + BIOT + 2 5'-Deoxyadenosine  (cytosol)

277. Formate acetyltransferase-glycine, EC 1.97.1.4
   S-Adenosyl-L-methionine + Dihydroflavodoxin + [Formate C-acetyltransferase]-glycine ⇌ L-Methionine + 5'-Deoxyadenosine + Flavodoxin semiquinone + [Formate C-acetyltransferase]-glycin-2-yl radical  (cytosol)

278. L-methionine:thioredoxin-disulfide S-oxidoreductase, EC 1.8.4.11, 1.8.4.13
   H2O + L-Methionine + trdox ⇌ trdrd + L-Methionine (S)-S-oxide  (cytosol)

279. APSPTi, EC 1.8.4.10
   APS + trdrd → AMP + Sulfite + trdox  (cytosol)

280. peptide-L-methionine:thioredoxin-disulfide S-oxidoreductase, EC 1.8.4.11
   H2O + trdox + Peptide-L-methionine ⇌ trdrd + Peptide-L-methionine (S)-S-oxide  (cytosol)

281. cysteine synthase (Thiosulfate), EC 4.2.99.8, 2.5.1.47, 2.5.1.49
   H2S2O3 + O-Acetyl-L-serine + trdrd → Acetate + Sulfite + L-Cysteine + trdox  (cytosol)

282. peptide-methionine:thioredoxin-disulfide S-oxidoreductase, EC 1.8.4.12
   H2O + trdox + Peptide-L-methionine ⇌ trdrd + Peptide-L-methionine (R)-S-oxide  (cytosol)

283. 2'-Deoxyribonucleoside triphosphate:oxydized-thioredoxin, EC 1.17.4.2
   Ribonucleoside triphosphate + trdrd → H2O + 2'-Deoxyribonucleoside triphosphate + trdox  (cytosol)

284. L-Histidinal:NAD+ oxidoreductase, EC 1.1.1.23
   2 NADH + H+ + L-Histidine → H2O + 2 NAD + L-Histidinal  (cytosol)

285. 2-Lysophosphatidylcholine acylhydrolase, EC 3.1.1.5
   2 H2O + Lecithin → 2 Carboxylic acid + 2 H+ + Glycerophosphocholine  (cytosol)

286. triacylglycerol acylhydrolase, EC 3.1.1.3, 3.1.1.34, 3.1.1.79
   H2O + Triglyceride → Carboxylic acid + H+ + 1,2-Diacyl-sn-glycerol  (cytosol)

287. 1,2-Diacyl-sn-glycerol acylhydrolase, EC 3.1.1.3
   H2O + 1,2-Diacyl-sn-glycerol → Carboxylic acid + H+ + 2-Glyceride  (cytosol)

288. acyl-[acyl-carrier-protein]:NAD+ oxidoreductase, EC 1.3.1.9
   NADH + H+ + trans-2,3-Dehydroacyl-[acyl-carrier protein] → NAD + Acyl-[acyl-carrier protein]  (cytosol)

289. NADH:ubiquinone oxidoreductase, EC 1.6.5.3
   NADH + H+ + Q → NAD + QH2  (cytosol)

290. UDP-N-acetyl-D-glucosamine:phosphatidylinositol, EC 2.4.1.198
   UDP-N-acetylglucosamine + 1-Phosphatidyl-myo-inositol ⇌ UDP + N-Acetyl-D-glucosaminylphosphatidylinositol  (cytosol)

291. rxn06285, EC 2.1.1.72
   S-Adenosyl-L-methionine + DNA adenine → S-Adenosyl-homocysteine + H+ + DNA 6-methylaminopurine  (cytosol)

292. S-Adenosyl-L-methionine:DNA-cytosine N-methyltransferase, EC 2.1.1.113
   S-Adenosyl-L-methionine + DNA cytosine → S-Adenosyl-homocysteine + H+ + DNA N4-methylcytosine  (cytosol)

293. tRNA-uridine uracilmutase, EC 5.4.99.12
   tRNA uridine → tRNA pseudouridine  (cytosol)

294. alpha-L-fucoside fucohydrolase, EC 3.2.1.51
   H2O + alpha-L-Fucoside → Alcohol + L-Fucose  (cytosol)

295. rxn06394, EC 3.2.1.18
   H2O + GM3 → Neu5Ac + LacCer  (cytosol)

296. 5,10-Methylenetetrahydrofolate:tRNA-UpsiC, EC 2.1.1.74
   5-10-Methylenetetrahydrofolate + FADH2 + tRNA UpsiC → FAD + Tetrahydrofolate + tRNA TpsiC  (cytosol)

297. tRNA-guanine:queuine tRNA-ribosyltransferase, EC 2.4.2.29
   Base Q + tRNA guanine → H+ + Guanine + tRNA queuine  (cytosol)

298. (S)-2-haloacid halidohydrolase, EC 3.8.1.2, 3.8.1.10
   H2O + (S)-2-Haloacid ⇌ 2 H+ + Halide + (R)-2-Hydroxyacid  (cytosol)

299. Monocarboxylic acid amide amidohydrolase, EC 3.5.1.4
   H2O + Monocarboxylic acid amide → NH3 + Carboxylic acid  (cytosol)

300. S-(2-Hydroxyacyl)glutathione hydrolase, EC 3.1.2.6
   H2O + S-(2-Hydroxyacyl)glutathione → GSH + 2-Hydroxy carboxylate  (cytosol)

301. Aminoacyl-tRNA aminoacylhydrolase, EC 3.1.1.29
   H2O + N-Substituted aminoacyl-tRNA → H+ + tRNA + N-Substituted amino acid  (cytosol)

302. Digalactosyl-diacylglycerol galactohydrolase, EC 3.2.1.22
   H2O + DGDG → Galactose + MGDG  (cytosol)

303. rxn06760, EC 3.2.1.18
   H2O + GD1a → Neu5Ac + GM1  (cytosol)

304. D-Galactosyl-N-acetyl-D-galactosaminyl-(N-acetylneuraminyl)-D-, EC 3.2.1.23
   H2O + GM1 → Galactose + GM2  (cytosol)

305. rxn06752, EC 3.2.1.18
   H2O + GM2 → Neu5Ac + GA2  (cytosol)

306. Cyanoglycoside glucohydrolase, EC 3.2.1.21
   H2O + Cyanoglycoside → D-Glucose + Cyanohydrin  (cytosol)